One subsystem of Gut microbiome atlas model msp_0647, a genome-scale metabolic model of Clostridia bacterium UC5.1-2E3 (metagenomic species pangenome msp_0647): 20 reactions.
The model file names no subsystems; reactions are grouped by the subsystem or pathway that their identifiers have in BiGG, VMH, KEGG or MetaCyc, so a group may be only a fragment of its pathway.

1. UDPglucose 4-epimerase, EC 5.1.3.2
   UDP-glucose <-> UDP-galactose  (cytosol)

2. UDPglucose:alpha-D-galactose-1-phosphate uridylyltransferase, EC 2.7.7.12
   UDP-glucose + D-Galactose 1-phosphate <-> UDP-galactose + Glucose-1-phosphate  (cytosol)

3. Galactosylglycerol galactohydrolase, EC 3.2.1.22
   H2O + Galactosylglycerol -> Glycerol + Galactose  (cytosol)

4. ATP:D-galactose 1-phosphotransferase, EC 2.7.1.6
   ATP + Galactose -> ADP + D-Galactose 1-phosphate  (cytosol)

5. 1-alpha-D-Galactosyl-myo-inositol galactohydrolase, EC 3.2.1.22
   H2O + Galactinol -> Galactose + L-Inositol  (cytosol)

6. Epimelibiose galactohydrolase, EC 3.2.1.22
   H2O + Epimelibiose -> Galactose + D-Mannose  (cytosol)

7. Melibiitol galactohydrolase, EC 3.2.1.22
   H2O + Melibiitol -> Galactose + Sorbitol  (cytosol)

8. D-Galactonate hydro-lyase, EC 4.2.1.6
   D-Galactonate -> H2O + 2-Dehydro-3-deoxy-D-galactonate  (cytosol)

9. ATP:2-dehydro-3-deoxy-galactonokinase, EC 2.7.1.58
   ATP + 2-Dehydro-3-deoxy-D-galactonate -> ADP + 2-Dehydro-3-deoxy-D-galactonate 6-phosphate  (cytosol)

10. D-Galactose 6-phosphate ketol-isomerase, EC 5.3.1.26
   6-Phospho-D-galactose <-> D-Tagatose 6-phosphate  (cytosol)

11. ATP:D-tagatose-6-phosphate 1-phosphotransferase, EC 2.7.1.11, 2.7.1.144, 2.7.1.145, 2.7.1.56
   ATP + D-Tagatose 6-phosphate -> ADP + D-Tagatose 1,6-biphosphate  (cytosol)

12. D-Tagatose 1,6-bisphosphate triosephosphate lyase, EC 4.1.2.40
   D-Tagatose 1,6-biphosphate <-> Glycerone-phosphate + Glyceraldehyde3-phosphate  (cytosol)

13. ITP:D-Tagatose 6-phosphate 1-phosphotransferase, EC 2.7.1.11
   ITP + D-Tagatose 6-phosphate <-> IDP + D-Tagatose 1,6-biphosphate  (cytosol)

14. CTP:D-Tagatose 6-phosphate 1-phosphotransferase, EC 2.7.1.11
   CTP + D-Tagatose 6-phosphate -> CDP + D-Tagatose 1,6-biphosphate  (cytosol)

15. UTP:D-Tagatose 6-phosphate 1-phosphotransferase, EC 2.7.1.11
   UTP + D-Tagatose 6-phosphate -> UDP + D-Tagatose 1,6-biphosphate  (cytosol)

16. a-galactosidase (stachyose), EC 3.2.1.22
   H2O + Stachyose -> Galactose + Melitose  (cytosol)

17. Raffinose galactohydrolase, EC 3.2.1.22
   H2O + Melitose -> Sucrose + Galactose  (cytosol)

18. alpha-D-Glucoside glucohydrolase, EC 3.2.1.20, 3.2.1.26, 3.2.1.48
   H2O + Sucrose -> D-Glucose + D-Fructose  (cytosol)

19. rxn03838, EC 3.2.1.22
   H2O + Manninotriose -> Galactose + Melibiose  (cytosol)

20. alpha-D-Glucoside glucohydrolase, EC 3.2.1.20, 3.2.1.22
   H2O + Melibiose -> D-Glucose + Galactose  (cytosol)

Subsystem: Galactose metabolism